Phosphatidylinositol signaling system - Cuculus canorus (common cuckoo)
KEGG pathway cuca04070
Organism: Cuculus canorus (common cuckoo) (Eukaryotes > Animals > Birds > other Neoaves)
Projected from a reference pathway through KEGG orthologs, so not all of it need apply to this organism.
Only part of this genome's gene assignments is listed here.
Class: Environmental Information Processing > Signal transduction

## Reactions
* 1D-myo-Inositol 3-phosphate => myo-Inositol. 1D-myo-Inositol 3-phosphate + H2O <=> myo-Inositol + Orthophosphate (R01187, EC 3.1.3.25). Catalysed by myo-inositol-1(or 4)-monophosphatase: IMPA2 (104065533), IMPA1 (104068095).
* 1-Phosphatidyl-D-myo-inositol => 1,2-Diacyl-sn-glycerol + Inositol 1-phosphate. 1-Phosphatidyl-D-myo-inositol + H2O <=> Inositol 1-phosphate + 1,2-Diacyl-sn-glycerol (R03332, EC 3.1.4.11). Catalysed by phosphatidylinositol phospholipase C, gamma-1: PLCG1 (104057059), 104063945; phosphatidylinositol phospholipase C, delta: PLCD4 (104056671), PLCD1 (104056974), PLCD3 (104064900); phosphatidylinositol phospholipase C, beta: PLCB4 (104055376), PLCB1 (104055439), PLCB2 (104064431); phosphatidylinositol phospholipase C, gamma-2: PLCG2 (104059381); phosphatidylinositol phospholipase C, epsilon: PLCE1 (104067867); phosphatidylinositol phospholipase C, zeta: PLCZ1 (104065644).
* Inositol 1-phosphate => myo-Inositol. Inositol 1-phosphate + H2O <=> myo-Inositol + Orthophosphate (R01185, EC 3.1.3.25). Catalysed by myo-inositol-1(or 4)-monophosphatase: IMPA2, IMPA1.
* 1,2-Diacyl-sn-glycerol => Phosphatidate. ATP + 1,2-Diacyl-sn-glycerol <=> ADP + Phosphatidate (R02240, EC 2.7.1.107). Catalysed by diacylglycerol kinase (ATP): DGKH (104056515), DGKI (104058949), DGKQ (104059511), DGKK (104060521), DGKE (104061996), 104065255, DGKD (104066375), DGKZ (104067350), DGKB (104068005).
* Phosphatidate => CDP-diacylglycerol. CTP + Phosphatidate <=> Diphosphate + CDP-diacylglycerol (R01799, EC 2.7.7.41). Catalysed by phosphatidate cytidylyltransferase: CDS1 (104058092), CDS2 (104065521).
* 1-Phosphatidyl-D-myo-inositol => 1-Phosphatidyl-1D-myo-inositol 4-phosphate. ATP + 1-Phosphatidyl-D-myo-inositol <=> ADP + 1-Phosphatidyl-1D-myo-inositol 4-phosphate (R03361, EC 2.7.1.67). Catalysed by phosphatidylinositol 4-kinase A: PI4KA (104064382); phosphatidylinositol 4-kinase type 2: PI4K2A (104059788), PI4K2B (104063291); phosphatidylinositol 4-kinase B: PI4KB (104055702).
* 1-Phosphatidyl-1D-myo-inositol 4-phosphate => 1-Phosphatidyl-D-myo-inositol 4,5-bisphosphate. ATP + 1-Phosphatidyl-1D-myo-inositol 4-phosphate <=> ADP + 1-Phosphatidyl-D-myo-inositol 4,5-bisphosphate (R03469, EC 2.7.1.68). Catalysed by 1-phosphatidylinositol-4-phosphate 5-kinase: PIP5K1A (104055693), PIP5K1C (104062085), PIP5K1B (104063165).
* 1-Phosphatidyl-D-myo-inositol 4,5-bisphosphate => D-myo-Inositol 1,4,5-trisphosphate + 1,2-Diacyl-sn-glycerol. 1-Phosphatidyl-D-myo-inositol 4,5-bisphosphate + H2O <=> D-myo-Inositol 1,4,5-trisphosphate + 1,2-Diacyl-sn-glycerol (R03435, EC 3.1.4.11). Catalysed by phosphatidylinositol phospholipase C, gamma-1: PLCG1, 104063945; phosphatidylinositol phospholipase C, delta: PLCD4, PLCD1, PLCD3; phosphatidylinositol phospholipase C, beta: PLCB4, PLCB1, PLCB2; phosphatidylinositol phospholipase C, gamma-2: PLCG2; phosphatidylinositol phospholipase C, epsilon: PLCE1; phosphatidylinositol phospholipase C, zeta: PLCZ1.
* D-myo-Inositol 1,4,5-trisphosphate => 1D-myo-Inositol 1,4-bisphosphate. D-myo-Inositol 1,4,5-trisphosphate + H2O <=> 1D-myo-Inositol 1,4-bisphosphate + Orthophosphate (R03394, EC 3.1.3.56). Catalysed by inositol polyphosphate 5-phosphatase INPP5A: INPP5A (104063108).
* myo-Inositol 4-phosphate => myo-Inositol. myo-Inositol 4-phosphate + H2O <=> myo-Inositol + Orthophosphate (R01186, EC 3.1.3.25). Catalysed by myo-inositol-1(or 4)-monophosphatase: IMPA2, IMPA1.
* D-myo-Inositol 1,4,5-trisphosphate => 1D-myo-Inositol 1,3,4,5-tetrakisphosphate. ATP + D-myo-Inositol 1,4,5-trisphosphate <=> ADP + 1D-myo-Inositol 1,3,4,5-tetrakisphosphate (R03433, EC 2.7.1.127). Catalysed by 1D-myo-inositol-triphosphate 3-kinase: ITPKB (104067062), ITPKA (104067334).
* 1D-myo-Inositol 1,3,4,5-tetrakisphosphate => 1D-myo-Inositol 1,3,4-trisphosphate. 1D-myo-Inositol 1,3,4,5-tetrakisphosphate + H2O <=> 1D-myo-Inositol 1,3,4-trisphosphate + Orthophosphate (R03430, EC 3.1.3.56). Catalysed by inositol polyphosphate 5-phosphatase INPP5A: INPP5A.
* 1D-myo-Inositol 1,3,4-trisphosphate => 1D-myo-Inositol 1,3,4,6-tetrakisphosphate. ATP + 1D-myo-Inositol 1,3,4-trisphosphate <=> ADP + 1D-myo-Inositol 1,3,4,6-tetrakisphosphate (R03429, EC 2.7.1.159). Catalysed by inositol-1,3,4-trisphosphate 5/6-kinase / inositol-tetrakisphosphate 1-kinase: ITPK1 (104057771).
* 1D-myo-Inositol 1,3,4,6-tetrakisphosphate => 1D-myo-Inositol 1,3,4,5,6-pentakisphosphate. ATP + 1D-myo-Inositol 1,3,4,6-tetrakisphosphate <=> ADP + 1D-myo-Inositol 1,3,4,5,6-pentakisphosphate (R03478, EC 2.7.1.140). Catalysed by inositol-polyphosphate multikinase: IPMK (104066518).
* 1D-myo-Inositol 1,3,4,5,6-pentakisphosphate => Phytic acid. Phytic acid + ADP <=> 1D-myo-Inositol 1,3,4,5,6-pentakisphosphate + ATP (R05202, EC 2.7.1.158). Catalysed by inositol-pentakisphosphate 2-kinase: IPPK (104058798).
* Phytic acid => 1-Diphosinositol pentakisphosphate. ATP + Phytic acid <=> ADP + 1-Diphosinositol pentakisphosphate (R05799, EC 2.7.4.24). Catalysed by inositol-hexakisphosphate/diphosphoinositol-pentakisphosphate 1-kinase: PPIP5K1 (104056423), PPIP5K2 (104058403).
* 1-Diphosinositol pentakisphosphate => 1D-myo-Inositol 1,5-bis(diphosphate) 2,3,4,6-tetrakisphosphate. ATP + 1-Diphosinositol pentakisphosphate <=> ADP + 1D-myo-Inositol 1,5-bis(diphosphate) 2,3,4,6-tetrakisphosphate (R10548, EC 2.7.4.21). Catalysed by inositol-hexakisphosphate 5-kinase: IP6K1 (104059041), IP6K3 (104067089), IP6K2 (104068214).
* Phytic acid => 5-PP-InsP5. ATP + Phytic acid <=> ADP + 5-PP-InsP5 (R09087, EC 2.7.4.21). Catalysed by inositol-hexakisphosphate 5-kinase: IP6K1, IP6K3, IP6K2.
* 5-PP-InsP5 => 1D-myo-Inositol 1,5-bis(diphosphate) 2,3,4,6-tetrakisphosphate. ATP + 5-PP-InsP5 <=> ADP + 1D-myo-Inositol 1,5-bis(diphosphate) 2,3,4,6-tetrakisphosphate (R08964, EC 2.7.4.24). Catalysed by inositol-hexakisphosphate/diphosphoinositol-pentakisphosphate 1-kinase: PPIP5K1, PPIP5K2.
* 1D-myo-Inositol 1,3,4-trisphosphate => D-myo-Inositol 1,3-bisphosphate. 1D-myo-Inositol 1,3,4-trisphosphate + H2O <=> D-myo-Inositol 1,3-bisphosphate + Orthophosphate (R10950, EC 3.1.3.66). Catalysed by inositol polyphosphate-4-phosphatase: INPP4A (104056658), INPP4B (104063027).
* D-myo-Inositol 1,3-bisphosphate => Inositol 1-phosphate. D-myo-Inositol 1,3-bisphosphate + H2O <=> Inositol 1-phosphate + Orthophosphate (R03330, EC 3.1.3.64). Catalysed by myotubularin: MTM1 (104063009).
* 1D-myo-Inositol 1,3,4,5-tetrakisphosphate => 1D-myo-Inositol 1,3,4,5,6-pentakisphosphate. ATP + 1D-myo-Inositol 1,3,4,5-tetrakisphosphate <=> ADP + 1D-myo-Inositol 1,3,4,5,6-pentakisphosphate (R10953, EC 2.7.1.151). Catalysed by inositol-polyphosphate multikinase: IPMK.
* D-myo-Inositol 1,4,5-trisphosphate => 1D-myo-Inositol 1,4,5,6-tetrakisphosphate. ATP + D-myo-Inositol 1,4,5-trisphosphate <=> ADP + 1D-myo-Inositol 1,4,5,6-tetrakisphosphate (R05800, EC 2.7.1.151). Catalysed by inositol-polyphosphate multikinase: IPMK.
* 1D-myo-Inositol 1,4,5,6-tetrakisphosphate => 1D-myo-Inositol 1,3,4,5,6-pentakisphosphate. ATP + 1D-myo-Inositol 1,4,5,6-tetrakisphosphate <=> ADP + 1D-myo-Inositol 1,3,4,5,6-pentakisphosphate (R05801, EC 2.7.1.151). Catalysed by inositol-polyphosphate multikinase: IPMK.
* 1-Phosphatidyl-D-myo-inositol 4,5-bisphosphate => 1-Phosphatidyl-1D-myo-inositol 4-phosphate. 1-Phosphatidyl-D-myo-inositol 4,5-bisphosphate + H2O <=> 1-Phosphatidyl-1D-myo-inositol 4-phosphate + Orthophosphate (R04404, EC 3.1.3.36). Catalysed by inositol polyphosphate 5-phosphatase INPP5B/F: OCRL (104060514), INPP5B (104062387); inositol polyphosphate 5-phosphatase INPP5E: INPP5E (104066841); synaptojanin: SYNJ2 (104061466), SYNJ1 (104064762).
* 1-Phosphatidyl-1D-myo-inositol 4-phosphate => 1-Phosphatidyl-1D-myo-inositol 3,4-bisphosphate. ATP + 1-Phosphatidyl-1D-myo-inositol 4-phosphate <=> ADP + 1-Phosphatidyl-1D-myo-inositol 3,4-bisphosphate (R05795, EC 2.7.1.154). Catalysed by phosphatidylinositol-4-phosphate 3-kinase: PIK3C2B (104060278), PIK3C2G (104065641), PIK3C2A (104068882); phosphoinositide-3-kinase regulatory subunit alpha/beta/delta: PIK3R3 (104060172), PIK3R2 (104060960), PIK3R1 (104064011).
* 1-Phosphatidyl-1D-myo-inositol 3,4-bisphosphate => 1-Phosphatidyl-1D-myo-inositol 3-phosphate. D-myo-Inositol 3,4-bisphosphate + H2O <=> 1D-myo-Inositol 3-phosphate + Orthophosphate (R04372, EC 3.1.3.66). Catalysed by inositol polyphosphate-4-phosphatase: INPP4A, INPP4B.
* 1-Phosphatidyl-1D-myo-inositol 3-phosphate => 1-Phosphatidyl-D-myo-inositol. 1-Phosphatidyl-1D-myo-inositol 3-phosphate + H2O <=> 1-Phosphatidyl-D-myo-inositol + Orthophosphate (R03363, EC 3.1.3.64, 3.1.3.67). Catalysed by myotubularin: MTM1; phosphatidylinositol-3,4,5-trisphosphate 3-phosphatase and dual-specificity protein phosphatase PTEN: PTEN (104060037).
* 1-Phosphatidyl-D-myo-inositol => 1-Phosphatidyl-1D-myo-inositol 3-phosphate. ATP + 1-Phosphatidyl-D-myo-inositol <=> ADP + 1-Phosphatidyl-1D-myo-inositol 3-phosphate (R03362, EC 2.7.1.137, 2.7.1.154). Catalysed by phosphatidylinositol 3-kinase: PIK3C3 (104067509); phosphatidylinositol-4-phosphate 3-kinase: PIK3C2B, PIK3C2G, PIK3C2A; phosphoinositide-3-kinase regulatory subunit alpha/beta/delta: PIK3R3, PIK3R2, PIK3R1.
* 1-Phosphatidyl-1D-myo-inositol 3-phosphate => 1-Phosphatidyl-1D-myo-inositol 3,5-bisphosphate. ATP + 1-Phosphatidyl-1D-myo-inositol 3-phosphate <=> ADP + 1-Phosphatidyl-1D-myo-inositol 3,5-bisphosphate (R05802, EC 2.7.1.150). Catalysed by 1-phosphatidylinositol-3-phosphate 5-kinase: PIKFYVE (104058266).
* 1-Phosphatidyl-1D-myo-inositol 3,5-bisphosphate => 1-Phosphatidyl-1D-myo-inositol 5-phosphate. 1-Phosphatidyl-1D-myo-inositol 3,5-bisphosphate + H2O <=> 1-Phosphatidyl-1D-myo-inositol 5-phosphate + Orthophosphate (R10928, EC 3.1.3.95). Catalysed by myotubularin: MTM1; myotubularin-related protein 1/2: MTMR1 (104062991), MTMR2 (104064082); myotubularin-related protein 3/4: MTMR3 (104056110), MTMR4 (104060324); myotubularin-related protein 6/7/8: MTMR6 (104064224), 104066244, MTMR7 (104067127); myotubularin-related protein 14: MTMR14 (104063664).
* 1-Phosphatidyl-1D-myo-inositol 5-phosphate => 1-Phosphatidyl-D-myo-inositol 4,5-bisphosphate. ATP + 1-Phosphatidyl-1D-myo-inositol 5-phosphate <=> ADP + 1-Phosphatidyl-D-myo-inositol 4,5-bisphosphate (R05803, EC 2.7.1.149). Catalysed by 1-phosphatidylinositol-5-phosphate 4-kinase: PIP4K2B (104055550), PIP4K2A (104057656), PIP4K2C (128849507).
* 1-Phosphatidyl-D-myo-inositol 4,5-bisphosphate => Phosphatidylinositol-3,4,5-trisphosphate. ATP + 1-Phosphatidyl-D-myo-inositol 4,5-bisphosphate <=> ADP + Phosphatidylinositol-3,4,5-trisphosphate (R04545, EC 2.7.1.153). Catalysed by phosphatidylinositol-4,5-bisphosphate 3-kinase catalytic subunit alpha/beta/delta: PIK3CA (104057852), PIK3CD (104060589), PIK3CB (104066358); phosphoinositide-3-kinase regulatory subunit alpha/beta/delta: PIK3R3, PIK3R2, PIK3R1.
* Phosphatidylinositol-3,4,5-trisphosphate => 1-Phosphatidyl-D-myo-inositol 4,5-bisphosphate. Phosphatidylinositol-3,4,5-trisphosphate + H2O <=> 1-Phosphatidyl-D-myo-inositol 4,5-bisphosphate + Orthophosphate (R04513, EC 3.1.3.67). Catalysed by phosphatidylinositol-3,4,5-trisphosphate 3-phosphatase and dual-specificity protein phosphatase PTEN: PTEN.
* 1-Phosphatidyl-D-myo-inositol 4,5-bisphosphate => 1-Phosphatidyl-1D-myo-inositol 5-phosphate. 1-Phosphatidyl-D-myo-inositol 4,5-bisphosphate + H2O <=> 1-Phosphatidyl-1D-myo-inositol 5-phosphate + Orthophosphate (R08981, EC 3.1.3.78). Catalysed by phosphatidylinositol-4,5-bisphosphate 4-phosphatase: PIP4P2 (104056790).
* Phosphatidylinositol-3,4,5-trisphosphate => 1-Phosphatidyl-1D-myo-inositol 3,4-bisphosphate. Phosphatidylinositol-3,4,5-trisphosphate + H2O <=> 1-Phosphatidyl-1D-myo-inositol 3,4-bisphosphate + Orthophosphate (R09827, EC 3.1.3.36, 3.1.3.86). Catalysed by inositol polyphosphate 5-phosphatase INPP5B/F: OCRL, INPP5B; phosphatidylinositol-3,4,5-trisphosphate 5-phosphatase 1: INPP5D (104066402); phosphatidylinositol-3,4,5-trisphosphate 5-phosphatase 2: 104054326; inositol polyphosphate 5-phosphatase INPP5E: INPP5E; synaptojanin: SYNJ2, SYNJ1.
* 1-Phosphatidyl-1D-myo-inositol 3,4-bisphosphate => 1-Phosphatidyl-1D-myo-inositol 4-phosphate. 1-Phosphatidyl-1D-myo-inositol 3,4-bisphosphate + H2O <=> 1-Phosphatidyl-1D-myo-inositol 4-phosphate + Orthophosphate (R06875, EC 3.1.3.64). Catalysed by myotubularin: MTM1.
* 1-Phosphatidyl-1D-myo-inositol 4-phosphate => 1,2-Diacyl-sn-glycerol + 1D-myo-Inositol 1,4-bisphosphate. 1-Phosphatidyl-1D-myo-inositol 4-phosphate + H2O <=> 1D-myo-Inositol 1,4-bisphosphate + 1,2-Diacyl-sn-glycerol (R10952, EC 3.1.4.11). Catalysed by phosphatidylinositol phospholipase C, gamma-1: PLCG1, 104063945; phosphatidylinositol phospholipase C, delta: PLCD4, PLCD1, PLCD3; phosphatidylinositol phospholipase C, beta: PLCB4, PLCB1, PLCB2; phosphatidylinositol phospholipase C, gamma-2: PLCG2; phosphatidylinositol phospholipase C, epsilon: PLCE1; phosphatidylinositol phospholipase C, zeta: PLCZ1.
* 1-Phosphatidyl-1D-myo-inositol 4-phosphate => 1-Phosphatidyl-D-myo-inositol. 1-Phosphatidyl-1D-myo-inositol 4-phosphate + H2O <=> 1-Phosphatidyl-D-myo-inositol + Orthophosphate (R11680, EC 3.1.3.-). Catalysed by phosphatidylinositol 4-phosphatase: SACM1L (104068848); phosphatidylinositol 4-phosphatase: INPP5F (104067765).
* 1-Phosphatidyl-D-myo-inositol => 1-Phosphatidyl-1D-myo-inositol 5-phosphate. ATP + 1-Phosphatidyl-D-myo-inositol <=> ADP + 1-Phosphatidyl-1D-myo-inositol 5-phosphate (R10951, EC 2.7.1.150). Catalysed by 1-phosphatidylinositol-3-phosphate 5-kinase: PIKFYVE.

## Other genes on the map
* CALM1 (104059610): calmodulin [K02183]
* 104061442: calmodulin, striated muscle [K02183]
* CALM2 (104062215): calmodulin [K02183]
* CALML4 (104065198): LOW QUALITY PROTEIN: calmodulin-like protein 4 [K02183]
* PRKCA (104061975): protein kinase C alpha type isoform X1 [K02677; EC 2.7.11.13]
* ITPR1 (104063584): inositol 1,4,5-trisphosphate receptor type 1 isoform X1 [K04958]
* ITPR2 (104067151): inositol 1,4,5-trisphosphate receptor type 2 [K04959]
* ITPR3 (104067088): inositol 1,4,5-trisphosphate receptor type 3 [K04960]
* BPNT2 (104061354): Golgi-resident adenosine 3',5'-bisphosphate 3'-phosphatase [K15759; EC 3.1.3.7]
* PRKCB (104065068): protein kinase C beta type isoform X1 [K19662; EC 2.7.11.13]
* PRKCG (104064246): protein kinase C gamma type [K19663; EC 2.7.11.13]
